Organism: Amphiprion ocellaris. Proteins placed by automatic annotation (unreviewed entries).

Member: alpha-1,3-mannosyl-glycoprotein 2-beta-N-acetylglucosaminyltransferase (EC 2.4.1.101). Genes: ENSAOCG00000008260.2 (A0A3Q1AUA9), ENSAOCG00000002181.2 (A0A3Q1D231)
  N(4)-(alpha-D-Man-(1->3)-[alpha-D-Man-(1->3)-[alpha-D-Man-(1->6)]-alpha-D-Man-(1->6)]-beta-D-Man-(1->4)-beta-D-GlcNAc-(1->4)-beta-D-GlcNAc)-L-asparaginyl-[protein] (N-glucan mannose isomer 5A1,2) + UDP-N-acetyl-alpha-D-glucosamine = N(4)-{beta-D-GlcNAc-(1->2)-alpha-D-Man-(1->3)-[alpha-D-Man-(1->3)-[alpha-D-Man-(1->6)]-alpha-D-Man-(1->6)]-beta-D-Man-(1->4)-beta-D-GlcNAc-(1->4)-beta-D-GlcNAc}-L-asparaginyl-[protein] + UDP + H(+) [RHEA:11456]
Member: glycoprotein 6-alpha-L-fucosyltransferase (EC 2.4.1.68). Genes: ENSAOCG00000013902.2 (A0A3Q1CJU9)
  N(4)-{beta-D-GlcNAc-(1->2)-alpha-D-Man-(1->3)-[beta-D-GlcNAc-(1->2)-alpha-D-Man-(1->6)]-beta-D-Man-(1->4)-beta-D-GlcNAc-(1->4)-beta-D-GlcNAc}-L-asparaginyl-[protein] + GDP-beta-L-fucose = an N(4)-{beta-D-GlcNAc-(1->2)-alpha-D-Man-(1->3)-[beta-D-GlcNAc-(1->2)-alpha-D-Man-(1->6)]-beta-D-Man-(1->4)-beta-D-GlcNAc-(1->4)-[alpha-L-Fuc-(1->6)]-beta-D-GlcNAc}-L-asparaginyl-[protein] + GDP + H(+) [RHEA:12985]
Member: UDP-N-acetylglucosamine--dolichyl-phosphate N-acetylglucosaminephosphotransferase (EC 2.7.8.15). Genes: DPAGT1 (A0A3Q1BKQ4)
  a di-trans,poly-cis-dolichyl phosphate + UDP-N-acetyl-alpha-D-glucosamine = an N-acetyl-alpha-D-glucosaminyl-diphospho-di-trans,poly-cis-dolichol + UMP [RHEA:13289]
Member: dolichyldiphosphatase (EC 3.6.1.43). Genes: DOLPP1 (A0A3Q1BDV2)
  a di-trans,poly-cis-dolichyl diphosphate + H2O = a di-trans,poly-cis-dolichyl phosphate + phosphate + H(+) [RHEA:14385]
Member: xylosylprotein 4-beta-galactosyltransferase (EC 2.4.1.133). Genes: B4GALT7 (A0A3Q1C1I9)
  3-O-(beta-D-xylosyl)-L-seryl-[protein] + UDP-alpha-D-galactose = 3-O-(beta-D-galactosyl-(1->4)-beta-D-xylosyl)-L-seryl-[protein] + UDP + H(+) [RHEA:15297]
Member: N-acetylgalactosaminide beta-1,3-galactosyltransferase (EC 2.4.1.122). Genes: ENSAOCG00000015514.2 (A0A3Q1BCM1), ENSAOCG00000021143.2 (A0A3Q1BPL7)
  an N-acetyl-alpha-D-galactosaminyl derivative + UDP-alpha-D-galactose = a beta-D-galactosyl-(1->3)-N-acetyl-alpha-D-galactosaminyl derivative + UDP + H(+) [RHEA:15621]
Member: alpha-1,6-mannosyl-glycoprotein 6-beta-N-acetylglucosaminyltransferase (EC 2.4.1.155). Genes: ENSAOCG00000011909.2 (A0A3Q1B262), ENSAOCG00000014245.2 (A0A3Q1B734), MGAT5 (A0A3Q1BDI9), MGAT5B (A0A3Q1CE47), ENSAOCG00000010825.2 (A0A3Q1CFA0)
  N(4)-{beta-D-GlcNAc-(1->2)-[beta-D-GlcNAc-(1->4)]-alpha-D-Man-(1->3)-[beta-D-GlcNAc-(1->2)-alpha-D-Man-(1->6)]-beta-D-Man-(1->4)-beta-D-GlcNAc-(1->4)-beta-D-GlcNAc}-L-asparaginyl-[protein] + UDP-N-acetyl-alpha-D-glucosamine = N(4)-{beta-D-GlcNAc-(1->2)-[beta-D-GlcNAc-(1->4)]-alpha-D-Man-(1->3)-[beta-D-GlcNAc-(1->2)-[beta-D-GlcNAc-(1->6)]-alpha-D-Man-(1->6)]-beta-D-Man-(1->4)-beta-D-GlcNAc-(1->4)-beta-D-GlcNAc}-L-asparaginyl-[protein] + UDP + H(+) [RHEA:16921]
Member: N-acetyllactosamine synthase (EC 2.4.1.90). Genes: ENSAOCG00000006683.2 (A0A3Q1AQ41), ENSAOCG00000002073.2 (A0A3Q1CAY1), B4GALT4 (A0A3Q1CZR8)
  N-acetyl-D-glucosamine + UDP-alpha-D-galactose = beta-D-galactosyl-(1->4)-N-acetyl-D-glucosamine + UDP + H(+) [RHEA:17745]
Member: N-acetylglucosaminyl-proteoglycan 4-beta-glucuronosyltransferase (EC 2.4.1.225); glucuronosyl-N-acetylglucosaminyl-proteoglycan 4-alpha-N-acetylglucosaminyltransferase (EC 2.4.1.224). Genes: ENSAOCG00000018540.2 (A0A3Q1BHS3), EXT1 (A0A3Q1CS47)
  3-O-{alpha-D-GlcNAc-[(1->4)-beta-D-GlcA-(1->4)-alpha-D-GlcNAc](n)-(1->4)-beta-D-GlcA-(1->3)-beta-D-Gal-(1->3)-beta-D-Gal-(1->4)-beta-D-Xyl}-L-seryl-[protein] + UDP-alpha-D-glucuronate = 3-O-{[(1->4)-beta-D-GlcA-(1->4)-alpha-D-GlcNAc](n+1)-(1->4)-beta-D-GlcA-(1->3)-beta-D-Gal-(1->3)-beta-D-Gal-(1->4)-beta-D-Xyl}-L-seryl-[protein] + UDP + H(+) [RHEA:20908]
  3-O-{[(1->4)-beta-D-GlcA-(1->4)-alpha-D-GlcNAc](n)-(1->4)-beta-D-GlcA-(1->3)-beta-D-Gal-(1->3)-beta-D-Gal-(1->4)-beta-D-Xyl}-L-seryl-[protein] + UDP-N-acetyl-alpha-D-glucosamine = 3-O-{alpha-D-GlcNAc-[(1->4)-beta-D-GlcA-(1->4)-alpha-D-GlcNAc](n)-(1->4)-beta-D-GlcA-(1->3)-beta-D-Gal-(1->3)-beta-D-Gal-(1->4)-beta-D-Xyl}-L-seryl-[protein] + UDP + H(+) [RHEA:16213]
Member: dolichyl-phosphate beta-D-mannosyltransferase (EC 2.4.1.83). Genes: DPM1 (A0A3Q1B948)
  a di-trans,poly-cis-dolichyl phosphate + GDP-alpha-D-mannose = a di-trans,poly-cis-dolichyl beta-D-mannosyl phosphate + GDP [RHEA:21184]
Member: dolichyl-diphosphooligosaccharide--protein glycotransferase (EC 2.4.99.18). Genes: STT3B (A0A3Q1AQ58), STT3A (A0A3Q1CRW6)
  a di-trans,poly-cis-dolichyl diphosphooligosaccharide + L-asparaginyl-[protein] = N(4)-(oligosaccharide-(1->4)-N-acetyl-beta-D-glucosaminyl-(1->4)-N-acetyl-beta-D-glucosaminyl)-L-asparaginyl-[protein] + a di-trans,poly-cis-dolichyl diphosphate + H(+) [RHEA:22980]
Member: galactosylgalactosylxylosylprotein 3-beta-glucuronosyltransferase (EC 2.4.1.135). Genes: B3GAT3 (A0A3Q1AKK2), B3GAT1 (A0A3Q1BHY2)
  3-O-(beta-D-galactosyl-(1->3)-beta-D-galactosyl-(1->4)-beta-D-xylosyl)-L-seryl-[protein] + UDP-alpha-D-glucuronate = 3-O-(beta-D-GlcA-(1->3)-beta-D-Gal-(1->3)-beta-D-Gal-(1->4)-beta-D-Xyl)-L-seryl-[protein] + UDP + H(+) [RHEA:24168]
Member: GDP-Man:Man2GlcNAc2-PP-dolichol alpha-1,6-mannosyltransferase (EC 2.4.1.257); GDP-Man:Man1GlcNAc2-PP-dolichol alpha-1,3-mannosyltransferase (EC 2.4.1.132). Genes: ALG2 (A0A3Q1CM90)
  an alpha-D-Man-(1->3)-beta-D-Man-(1->4)-beta-D-GlcNAc-(1->4)-alpha-D-GlcNAc-diphospho-di-trans,poly-cis-dolichol + GDP-alpha-D-mannose = an alpha-D-Man-(1->3)-[alpha-D-Man-(1->6)]-beta-D-Man-(1->4)-beta-D-GlcNAc-(1->4)-alpha-D-GlcNAc-diphospho-di-trans,poly-cis-dolichol + GDP + H(+) [RHEA:29519]
  a beta-D-Man-(1->4)-beta-D-GlcNAc-(1->4)-alpha-D-GlcNAc-diphospho-di-trans,poly-cis-dolichol + GDP-alpha-D-mannose = an alpha-D-Man-(1->3)-beta-D-Man-(1->4)-beta-D-GlcNAc-(1->4)-alpha-D-GlcNAc-diphospho-di-trans,poly-cis-dolichol + GDP + H(+) [RHEA:29515]
  a beta-D-Man-(1->4)-beta-D-GlcNAc-(1->4)-alpha-D-GlcNAc-diphospho-di-trans,poly-cis-dolichol + GDP-alpha-D-mannose = an alpha-D-Man-(1->6)-beta-D-Man-(1->4)-beta-D-GlcNAc-(1->4)-alpha-D-GlcNAc-diphospho-di-trans,poly-cis-dolichol + GDP + H(+) [RHEA:79023]
  an alpha-D-Man-(1->6)-beta-D-Man-(1->4)-beta-D-GlcNAc-(1->4)-alpha-D-GlcNAc-diphospho-di-trans,poly-cis-dolichol + GDP-alpha-D-mannose = an alpha-D-Man-(1->3)-[alpha-D-Man-(1->6)]-beta-D-Man-(1->4)-beta-D-GlcNAc-(1->4)-alpha-D-GlcNAc-diphospho-di-trans,poly-cis-dolichol + GDP + H(+) [RHEA:79027]
Member: GDP-Man:Man3GlcNAc2-PP-dolichol alpha-1,2-mannosyltransferase (EC 2.4.1.131). Genes: ALG11 (A0A3Q1AI23)
  an alpha-D-Man-(1->3)-[alpha-D-Man-(1->6)]-beta-D-Man-(1->4)-beta-D-GlcNAc-(1->4)-alpha-D-GlcNAc-diphospho-di-trans,poly-cis-dolichol + 2 GDP-alpha-D-mannose = an alpha-D-Man-(1->2)-alpha-D-Man-(1->2)-alpha-D-Man-(1->3)-[alpha-D-Man-(1->6)]-beta-D-Man-(1->4)-beta-D-GlcNAc-(1->4)-alpha-D-GlcNAc-diphospho-di-trans,poly-cis-dolichol + 2 GDP + 2 H(+) [RHEA:29523]
Member: dolichyl-P-Man:Man5GlcNAc2-PP-dolichol alpha-1,3-mannosyltransferase (EC 2.4.1.258). Genes: ALG3 (A0A3Q1ALS3)
  an alpha-D-Man-(1->2)-alpha-D-Man-(1->2)-alpha-D-Man-(1->3)-[alpha-D-Man-(1->6)]-beta-D-Man-(1->4)-beta-D-GlcNAc-(1->4)-alpha-D-GlcNAc-diphospho-di-trans,poly-cis-dolichol + a di-trans,poly-cis-dolichyl beta-D-mannosyl phosphate = an alpha-D-Man-(1->2)-alpha-D-Man-(1->2)-alpha-D-Man-(1->3)-[alpha-D-Man-(1->3)-alpha-D-Man-(1->6)]-beta-D-Man-(1->4)-beta-D-GlcNAc-(1->4)-alpha-D-GlcNAc-diphospho-di-trans,poly-cis-dolichol + a di-trans,poly-cis-dolichyl phosphate + H(+) [RHEA:29527]
Member: dolichyl-P-Man:Man7GlcNAc2-PP-dolichol alpha-1,6-mannosyltransferase (EC 2.4.1.260). Genes: ALG12 (A0A3Q1BLC9)
  an alpha-D-Man-(1->2)-alpha-D-Man-(1->2)-alpha-D-Man-(1->3)-[alpha-D-Man-(1->2)-alpha-D-Man-(1->3)-alpha-D-Man-(1->6)]-beta-D-Man-(1->4)-beta-D-GlcNAc-(1->4)-alpha-D-GlcNAc-diphospho-di-trans,poly-cis-dolichol + a di-trans,poly-cis-dolichyl beta-D-mannosyl phosphate = an alpha-D-Man-(1->2)-alpha-D-Man-(1->2)-alpha-D-Man-(1->3)-[alpha-D-Man-(1->2)-alpha-D-Man-(1->3)-[alpha-D-Man-(1->6)]-alpha-D-Man-(1->6)]-beta-D-Man-(1->4)-beta-D-GlcNAc-(1->4)-alpha-D-GlcNAc-diphospho-di-trans,poly-cis-dolichol + a di-trans,poly-cis-dolichyl phosphate + H(+) [RHEA:29535]
Member: dolichyl-P-Glc:Man9GlcNAc2-PP-dolichol alpha-1,3-glucosyltransferase (EC 2.4.1.267). Genes: ALG6 (A0A3Q1APP0)
  an alpha-D-Man-(1->2)-alpha-D-Man-(1->2)-alpha-D-Man-(1->3)-[alpha-D-Man-(1->2)-alpha-D-Man-(1->3)-[alpha-D-Man-(1->2)-alpha-D-Man-(1->6)]-alpha-D-Man-(1->6)]-beta-D-Man-(1->4)-beta-D-GlcNAc-(1->4)-alpha-D-GlcNAc-diphospho-di-trans,poly-cis-dolichol + a di-trans,poly-cis-dolichyl beta-D-glucosyl phosphate = an alpha-D-Glc-(1->3)-alpha-D-Man-(1->2)-alpha-D-Man-(1->2)-alpha-D-Man-(1->3)-[alpha-D-Man-(1->2)-alpha-D-Man-(1->3)-[alpha-D-Man-(1->2)-alpha-D-Man-(1->6)]-alpha-D-Man-(1->6)]-beta-D-Man-(1->4)-beta-D-GlcNAc-(1->4)-alpha-D-GlcNAc-diphospho-di-trans,poly-cis-dolichol + a di-trans,poly-cis-dolichyl phosphate + H(+) [RHEA:30635]
Member: glucosylceramide beta-1,4-galactosyltransferase (EC 2.4.1.274). Genes: B4GALT6 (A0A3Q1BWK3)
  a beta-D-glucosyl-(1<->1')-N-acylsphing-4-enine + UDP-alpha-D-galactose = a beta-D-Gal-(1->4)-beta-D-Glc-(1<->1)-Cer(d18:1(4E)) + UDP + H(+) [RHEA:31495]
Member. Genes: B4GAT1 (A0A3Q1CTS5)
  3-O-[beta-D-Xyl-(1->4)-Rib-ol-P-Rib-ol-P-3-beta-D-GalNAc-(1->3)-beta-D-GlcNAc-(1->4)-(O-6-P-alpha-D-Man)]-Thr-[protein] + UDP-alpha-D-glucuronate = 3-O-[beta-D-GlcA-(1->3)-beta-D-Xyl-(1->4)-Rib-ol-P-Rib-ol-P-3-beta-D-GalNAc-(1->3)-beta-D-GlcNAc-(1->4)-(O-6-P-alpha-D-Man)]-Thr-[protein] + UDP + H(+) [RHEA:46860]
Member: polypeptide N-acetylgalactosaminyltransferase (EC 2.4.1.41). Genes: GALNT3 (A0A3Q1AP50), GALNT16 (A0A3Q1ATX6), GALNT10 (A0A3Q1B366), GALNT2 (A0A3Q1BLK8), GALNT11 (A0A3Q1C5C3), GALNT6 (A0A3Q1CBN8), GALNT14 (A0A3Q1CIH7), GALNT7 (A0A3Q1CJW2)
  L-threonyl-[protein] + UDP-N-acetyl-alpha-D-galactosamine = a 3-O-[N-acetyl-alpha-D-galactosaminyl]-L-threonyl-[protein] + UDP + H(+) [RHEA:52424]
  L-seryl-[protein] + UDP-N-acetyl-alpha-D-galactosamine = a 3-O-[N-acetyl-alpha-D-galactosaminyl]-L-seryl-[protein] + UDP + H(+) [RHEA:23956]
Member: ditrans,polycis-polyprenyl diphosphate synthase [(2E,6E)-farnesyl diphosphate specific] (EC 2.5.1.87). Genes: NUS1 (A0A3Q1ARW2)
  n isopentenyl diphosphate + (2E,6E)-farnesyl diphosphate = a di-trans,poly-cis-polyprenyl diphosphate + n diphosphate [RHEA:53008]
Member: dolichyl-phosphate-mannose--protein mannosyltransferase (EC 2.4.1.109). Genes: POMT2 (A0A3Q1AIM0), POMT1 (A0A3Q1ANC6)
  a di-trans,poly-cis-dolichyl beta-D-mannosyl phosphate + L-threonyl-[protein] = 3-O-(alpha-D-mannosyl)-L-threonyl-[protein] + a di-trans,poly-cis-dolichyl phosphate + H(+) [RHEA:53396]
  a di-trans,poly-cis-dolichyl beta-D-mannosyl phosphate + L-seryl-[protein] = 3-O-(alpha-D-mannosyl)-L-seryl-[protein] + a di-trans,poly-cis-dolichyl phosphate + H(+) [RHEA:17377]
Member: D-ribitol-5-phosphate cytidylyltransferase (EC 2.7.7.40). Genes: CRPPA (A0A3Q1CXL9)
  D-ribulose 5-phosphate + CTP + H(+) = CDP-D-ribulose + diphosphate [RHEA:53612]
  D-ribitol 5-phosphate + CTP + H(+) = CDP-L-ribitol + diphosphate [RHEA:12456]
  D-ribose 5-phosphate + CTP + H(+) = CDP-D-ribose + diphosphate [RHEA:53872]
Member. Genes: POMGNT1 (A0A3Q1CLE4)
  3-O-(alpha-D-mannosyl)-L-threonyl-[protein] + UDP-N-acetyl-alpha-D-glucosamine = 3-O-(N-acetyl-beta-D-glucosaminyl-(1->2)-alpha-D-mannosyl)-L-threonyl-[protein] + UDP + H(+) [RHEA:54128]
Member. Genes: ENSAOCG00000017785.2 (A0A3Q1BFU6)
  an N-acetyl-alpha-neuraminyl-(2->3)-beta-D-galactosyl-(1->4)-N-acetyl-beta-D-glucosaminyl derivative + GDP-beta-L-fucose = an alpha-Neu5Ac-(2->3)-beta-D-Gal-(1->4)-[alpha-L-Fuc-(1->3)]-beta-D-GlcNAc derivative + GDP + H(+) [RHEA:56076]
Member. Genes: UGGT2 (A0A3Q1BC55), UGGT1 (A0A3Q1CME8)
  N(4)-(alpha-D-Man-(1->2)-alpha-D-Man-(1->2)-alpha-D-Man-(1->3)-[alpha-D-Man-(1->2)-alpha-D-Man-(1->3)-[alpha-D-Man-(1->2)-alpha-D-Man-(1->6)]-alpha-D-Man-(1->6)]-beta-D-Man-(1->4)-beta-D-GlcNAc-(1->4)-beta-D-GlcNAc)-L-asparaginyl-[protein] (N-glucan mannose isomer 9A1,2,3B1,2,3) + UDP-alpha-D-glucose = N(4)-(alpha-D-Glc-(1->3)-alpha-D-Man-(1->2)-alpha-D-Man-(1->2)-alpha-D-Man-(1->3)-[alpha-D-Man-(1->2)-alpha-D-Man-(1->3)-[alpha-D-Man-(1->2)-alpha-D-Man-(1->6)]-alpha-D-Man-(1->6)]-beta-D-Man-(1->4)-beta-D-GlcNAc-(1->4)-beta-D-GlcNAc)-L-asparaginyl-[protein] + UDP + H(+) [RHEA:61304]
Member: peptide-O-fucosyltransferase (EC 2.4.1.221). Genes: POFUT1 (A0A3Q1B984), FUT7 (A0A3Q1BQL5), FUT11 (A0A3Q1BXL9)
  L-seryl-[protein] + GDP-beta-L-fucose = 3-O-(alpha-L-fucosyl)-L-seryl-[protein] + GDP + H(+) [RHEA:63644]
  L-threonyl-[protein] + GDP-beta-L-fucose = 3-O-(alpha-L-fucosyl)-L-threonyl-[protein] + GDP + H(+) [RHEA:70491]
Member: peptide-O-fucosyltransferase (EC 2.4.1.221). Genes: FUT7 (A0A3Q1ANE9)
  L-threonyl-[protein] + GDP-beta-L-fucose = 3-O-(alpha-L-fucosyl)-L-threonyl-[protein] + GDP + H(+) [RHEA:70491]
  L-seryl-[protein] + GDP-beta-L-fucose = 3-O-(alpha-L-fucosyl)-L-seryl-[protein] + GDP + H(+) [RHEA:63644]
Member: peptide-O-fucosyltransferase (EC 2.4.1.221); 4-galactosyl-N-acetylglucosaminide 3-alpha-L-fucosyltransferase (EC 2.4.1.152). Genes: FUT4 (A0A3Q1D283)
  L-threonyl-[protein] + GDP-beta-L-fucose = 3-O-(alpha-L-fucosyl)-L-threonyl-[protein] + GDP + H(+) [RHEA:70491]
  L-seryl-[protein] + GDP-beta-L-fucose = 3-O-(alpha-L-fucosyl)-L-seryl-[protein] + GDP + H(+) [RHEA:63644]
  an N-acetyl-alpha-neuraminyl-(2->3)-beta-D-galactosyl-(1->4)-N-acetyl-beta-D-glucosaminyl derivative + GDP-beta-L-fucose = an alpha-Neu5Ac-(2->3)-beta-D-Gal-(1->4)-[alpha-L-Fuc-(1->3)]-beta-D-GlcNAc derivative + GDP + H(+) [RHEA:56076]
  a beta-D-galactosyl-(1->4)-N-acetyl-beta-D-glucosaminyl derivative + GDP-beta-L-fucose = a beta-D-galactosyl-(1->4)-[alpha-L-fucosyl-(1->3)]-N-acetyl-beta-D-glucosaminyl derivative + GDP + H(+) [RHEA:14257]
  an alpha-Neu5Ac-(2->3)-beta-D-Gal-(1->4)-beta-D-GlcNAc-(1->3)-beta-D-Gal-(1->4)-beta-D-GlcNAc derivative + GDP-beta-L-fucose = an alpha-Neu5Ac-(2->3)-beta-D-Gal-(1->4)-beta-D-GlcNAc-(1->3)-beta-D-Gal-(1->4)-[alpha-L-Fuc-(1->3)]-beta-D-GlcNAc derivative + GDP + H(+) [RHEA:68044]
  an alpha-Neu5Ac-(2->3)-beta-D-Gal-(1->4)-beta-D-GlcNAc6S derivative + GDP-beta-L-fucose = an alpha-Neu5Ac-(2->3)-beta-D-Gal-(1->4)-[alpha-L-Fuc-(1->3)]-beta-D-GlcNAc6S derivative + GDP + H(+) [RHEA:62004]
Member: polyprenal reductase (EC 1.3.1.94); 3-oxo-5alpha-steroid 4-dehydrogenase (NADP(+)) (EC 1.3.1.22). Genes: ENSAOCG00000005027.2 (A0A3Q1AV89)
  a di-trans,poly-cis-dolichal + NADP(+) = a di-trans,poly-cis-polyprenal + NADPH + H(+) [RHEA:80727]
  a 3-oxo-5alpha-steroid + NADP(+) = a 3-oxo-Delta(4)-steroid + NADPH + H(+) [RHEA:54384]
  17beta-hydroxy-5alpha-androstan-3-one + NADP(+) = testosterone + NADPH + H(+) [RHEA:50820]
  androst-4-ene-3,17-dione + NADPH + H(+) = 5alpha-androstan-3,17-dione + NADP(+) [RHEA:50816]
Other members. Genes: RPN2 (A0A3Q1AJV1), TUSC3 (A0A3Q1AKR7), RPN1 (A0A3Q1APF3), ENSAOCG00000000324.2 (A0A3Q1AQ77), GALNT7 (A0A3Q1AR53), TMTC1 (A0A3Q1B468), GALNT1 (A0A3Q1B672), ENSAOCG00000013984.2 (A0A3Q1B6I4), ENSAOCG00000014194.2 (A0A3Q1B978), ENSAOCG00000014220.2 (A0A3Q1B995), MAGT1 (A0A3Q1B9Q3), DPM2 (A0A3Q1BCT6), GALNT13 (A0A3Q1BGC2), ENSAOCG00000001289.2 (A0A3Q1BGI8), GALNT12 (A0A3Q1BH37), GALNT15 (A0A3Q1BLX5), DDOST (A0A3Q1BMX5), ENSAOCG00000021682.2 (A0A3Q1BQ91), GALNT17 (A0A3Q1BQD0), TMTC4 (A0A3Q1BVQ8), MGAT2 (A0A3Q1BWR7), ENSAOCG00000022718.2 (A0A3Q1BXF0), GALNT5 (A0A3Q1BY10), ENSAOCG00000008189.2 (A0A3Q1C5G8), ENSAOCG00000007472.2 (A0A3Q1C649), GALNT9 (A0A3Q1C817), ALG8 (A0A3Q1CHM8), TMTC3 (A0A3Q1CJ29), POMT1 (A0A3Q1CNG3), OSTC (A0A3Q1CQY4), ENSAOCG00000023152.2 (A0A3Q1D0K1)

Pathway: protein glycosylation (protein modification) in Amphiprion ocellaris.
